# MLOC_74813 targets

Organism: Hordeum vulgare
Source: PlantRegMap
Method: promoter scan with the factor's binding motif, no further support

Genes with the motif in their promoter (732):
MLOC_56093, MLOC_54900, MLOC_67790, MLOC_65519, MLOC_3161, MLOC_72495, MLOC_29823, MLOC_5029, MLOC_75924, MLOC_56305, MLOC_11254, MLOC_74241, MLOC_4970, MLOC_19884, MLOC_52036, MLOC_51778, MLOC_60639, MLOC_78819, MLOC_6777, MLOC_66946, MLOC_9975, MLOC_57406, MLOC_29687, MLOC_49833, MLOC_10699,
MLOC_54009, MLOC_62741, MLOC_61187, MLOC_75157, MLOC_54247, MLOC_58350, MLOC_150, MLOC_66322, MLOC_3787, MLOC_15210, MLOC_20377, MLOC_60096, MLOC_50304, MLOC_45672, MLOC_17358, MLOC_51079, MLOC_17517, MLOC_81720, MLOC_64995, MLOC_60093, MLOC_35598, MLOC_14644, MLOC_48386, MLOC_63576, MLOC_79331,
MLOC_57508, MLOC_58815, MLOC_67289, MLOC_33422, MLOC_7740, MLOC_63743, MLOC_67303, MLOC_15992, MLOC_60530, MLOC_11502, MLOC_6543, MLOC_76686, MLOC_66496, MLOC_22278, MLOC_60129, MLOC_67937, MLOC_1128, MLOC_65181, MLOC_18114, MLOC_9808, MLOC_65160, MLOC_6559, MLOC_53910, MLOC_55094, MLOC_71304,
MLOC_15303, MLOC_74584, MLOC_79855, MLOC_10889, MLOC_30872, MLOC_3113, MLOC_5053, MLOC_51797, MLOC_140, MLOC_68710, MLOC_12203, MLOC_62632, MLOC_66886, MLOC_16598, MLOC_63209, MLOC_69413, MLOC_77109, MLOC_73198, MLOC_73380, MLOC_3013, MLOC_72630, MLOC_6897, MLOC_12609, MLOC_64329, MLOC_78244,
MLOC_60006, MLOC_21585, MLOC_66481, MLOC_4961, MLOC_7074, MLOC_73464, MLOC_76966, MLOC_57667, MLOC_70244, MLOC_6620, MLOC_81686, MLOC_72444, MLOC_4818, MLOC_9849, MLOC_4730, MLOC_69973, MLOC_10564, MLOC_37816, MLOC_62023, MLOC_28133, MLOC_63287, MLOC_72404, MLOC_15580, MLOC_922, MLOC_5726,
MLOC_4453, MLOC_67056, MLOC_5701, MLOC_55338, MLOC_68988, MLOC_65853, MLOC_57467, MLOC_54797, MLOC_47, MLOC_73273, MLOC_22316, MLOC_54829, MLOC_12137, MLOC_68044, MLOC_62674, MLOC_36722, MLOC_212, MLOC_78024, MLOC_67257, MLOC_56951, MLOC_15907, MLOC_64146, MLOC_11576, MLOC_11112, MLOC_12021,
MLOC_62344, MLOC_11462, MLOC_54864, MLOC_58764, MLOC_11954, MLOC_64914, MLOC_7476, MLOC_16609, MLOC_36797, MLOC_65327, MLOC_179, MLOC_67949, MLOC_71979, MLOC_57139, MLOC_54219, MLOC_65700, MLOC_21654, MLOC_41398, MLOC_6666, MLOC_59078, MLOC_38965, MLOC_15947, MLOC_63238, MLOC_70816, MLOC_54420,
MLOC_17556, MLOC_15562, MLOC_38658, MLOC_76434, MLOC_41668, MLOC_60778, MLOC_65203, MLOC_55079, EPlHVUG00000010062, MLOC_23518, MLOC_74301, MLOC_73368, MLOC_53949, MLOC_26071, MLOC_10111, MLOC_70693, MLOC_71607, MLOC_53117, MLOC_51369, MLOC_49818, MLOC_78852, MLOC_74504, MLOC_38218, MLOC_8100, MLOC_39970,
MLOC_19537, MLOC_48766, MLOC_67092, MLOC_55361, MLOC_23024, MLOC_60440, MLOC_62280, MLOC_21751, MLOC_68210, MLOC_32935, MLOC_57145, MLOC_71624, MLOC_11292, MLOC_14795, MLOC_21726, MLOC_43543, MLOC_16056, MLOC_36375, MLOC_53422, MLOC_3802, MLOC_21944, MLOC_12040, MLOC_10369, MLOC_38723, MLOC_38007,
MLOC_52401, MLOC_13176, MLOC_75014, MLOC_17894, MLOC_60401, MLOC_62861, MLOC_72643, MLOC_27286, MLOC_68914, MLOC_14640, MLOC_54408, MLOC_77680, MLOC_12960, MLOC_19727, MLOC_57380, MLOC_61082, MLOC_4360, MLOC_52369, MLOC_17670, MLOC_62889, MLOC_53476, MLOC_12859, MLOC_50974, MLOC_65400, MLOC_77987,
MLOC_28437, MLOC_61672, MLOC_52942, MLOC_64014, MLOC_12849, MLOC_34838, MLOC_51773, EPlHVUG00000010060, MLOC_65632, MLOC_7367, MLOC_74469, MLOC_13613, MLOC_10315, MLOC_54494, MLOC_26976, MLOC_52465, MLOC_66076, MLOC_2366, MLOC_52144, MLOC_6958, MLOC_5484, MLOC_71155, MLOC_76578, MLOC_45114, MLOC_65935,
MLOC_70262, MLOC_59481, MLOC_55056, MLOC_20697, MLOC_57988, MLOC_10075, MLOC_55206, MLOC_3773, MLOC_2849, MLOC_21399, MLOC_63556, MLOC_56559, MLOC_8487, MLOC_10893, MLOC_10155, MLOC_79567, MLOC_67486, MLOC_18312, MLOC_73386, MLOC_48481, MLOC_52363, MLOC_556, MLOC_57135, MLOC_19169, MLOC_13035,
MLOC_3076, MLOC_67313, MLOC_78744, MLOC_44445, MLOC_61973, MLOC_4539, MLOC_81751, MLOC_79918, MLOC_1443, MLOC_23734, MLOC_77349, MLOC_66332, MLOC_67180, MLOC_58220, MLOC_36945, MLOC_54064, MLOC_13213, MLOC_75646, MLOC_21956, MLOC_65825, MLOC_11755, MLOC_55157, MLOC_70382, MLOC_74266, MLOC_39148,
MLOC_50944, MLOC_78462, MLOC_59511, MLOC_36868, MLOC_38137, MLOC_48388, MLOC_45157, MLOC_58281, MLOC_43627, MLOC_11583, MLOC_60429, MLOC_75294, MLOC_11279, MLOC_62429, MLOC_72929, MLOC_43107, MLOC_58711, MLOC_69029, MLOC_58680, MLOC_61078, MLOC_59613, MLOC_78556, MLOC_55538, MLOC_57518, MLOC_63959,
MLOC_59593, MLOC_58644, MLOC_78461, MLOC_15149, MLOC_1826, MLOC_3315, MLOC_52549, MLOC_59508, MLOC_39819, MLOC_58361, MLOC_63894, MLOC_39640, MLOC_9937, MLOC_33189, MLOC_23606, MLOC_79907, MLOC_20159, MLOC_18524, MLOC_63773, MLOC_516, MLOC_63973, MLOC_6952, MLOC_33935, MLOC_65431, MLOC_23329,
MLOC_50726, MLOC_71907, MLOC_35032, MLOC_25208, MLOC_78793, MLOC_76708, MLOC_10987, MLOC_8169, MLOC_12950, MLOC_70637, MLOC_50701, MLOC_64963, MLOC_54834, MLOC_60493, MLOC_64446, MLOC_72681, MLOC_36402, MLOC_63781, MLOC_69412, MLOC_61958, MLOC_12522, MLOC_71948, MLOC_67065, MLOC_52306, MLOC_57811,
MLOC_4098, MLOC_17308, MLOC_5010, MLOC_80830, MLOC_61889, MLOC_58062, MLOC_32179, MLOC_26320, MLOC_60784, MLOC_70075, MLOC_68824, MLOC_71846, MLOC_72094, MLOC_78596, MLOC_39391, MLOC_48910, MLOC_64652, MLOC_78576, MLOC_62475, MLOC_38387, MLOC_61862, MLOC_55160, MLOC_33777, MLOC_50982, MLOC_33798,
MLOC_66876, MLOC_61623, MLOC_73252, MLOC_20037, MLOC_38052, MLOC_52188, MLOC_7632, MLOC_19637, MLOC_68965, MLOC_52105, MLOC_63296, MLOC_76989, MLOC_64686, MLOC_51215, MLOC_55724, MLOC_56247, MLOC_7105, MLOC_36944, MLOC_3849, MLOC_17525, MLOC_59959, MLOC_59171, MLOC_57285, MLOC_54089, MLOC_12095,
MLOC_81750, MLOC_37289, MLOC_53079, MLOC_70573, MLOC_61797, MLOC_11599, MLOC_19745, MLOC_46506, MLOC_73613, MLOC_44533, MLOC_37056, MLOC_18771, MLOC_62170, MLOC_6948, MLOC_67558, MLOC_72590, MLOC_60005, MLOC_49455, MLOC_64991, MLOC_48036, MLOC_16340, MLOC_54649, MLOC_12712, MLOC_8245, MLOC_58312,
MLOC_16360, MLOC_75155, MLOC_65370, MLOC_56129, MLOC_72017, MLOC_9787, MLOC_44548, MLOC_17601, MLOC_53466, MLOC_54478, MLOC_14829, MLOC_78748, MLOC_18292, MLOC_4597, MLOC_37663, MLOC_32225, MLOC_54974, MLOC_2258, MLOC_12389, MLOC_16076, MLOC_75630, MLOC_16498, MLOC_13058, MLOC_26478, MLOC_75003,
MLOC_4408, MLOC_33776, MLOC_20363, MLOC_59087, MLOC_10888, MLOC_62171, MLOC_62667, MLOC_43086, MLOC_54692, MLOC_66975, MLOC_53738, MLOC_67190, MLOC_60118, MLOC_55612, MLOC_7166, MLOC_6544, MLOC_68221, MLOC_6261, MLOC_57913, MLOC_38721, MLOC_71275, MLOC_61844, MLOC_60577, MLOC_62732, MLOC_66596,
MLOC_65396, MLOC_70237, MLOC_52439, MLOC_38418, MLOC_72431, MLOC_58443, MLOC_16037, MLOC_13608, MLOC_55071, MLOC_56373, MLOC_52117, MLOC_1607, MLOC_64804, MLOC_16236, MLOC_11149, MLOC_74779, MLOC_14013, MLOC_16300, MLOC_36158, MLOC_12837, MLOC_55325, MLOC_67554, MLOC_71302, MLOC_67880, MLOC_5168,
MLOC_6580, MLOC_62977, MLOC_17465, MLOC_56495, MLOC_62438, MLOC_4764, MLOC_18288, MLOC_23693, MLOC_16296, MLOC_7972, MLOC_69925, MLOC_7926, MLOC_66019, MLOC_70895, MLOC_11648, MLOC_60045, MLOC_70552, MLOC_71313, MLOC_62859, MLOC_17477, MLOC_34527, MLOC_56349, MLOC_12313, MLOC_38025, MLOC_7384,
MLOC_59893, MLOC_51601, MLOC_58275, MLOC_73081, MLOC_47035, MLOC_3334, MLOC_70425, MLOC_64873, MLOC_58358, MLOC_76734, MLOC_7153, MLOC_59937, MLOC_5193, MLOC_75144, MLOC_44084, MLOC_5441, MLOC_7577, MLOC_70609, MLOC_55868, MLOC_63937, MLOC_64837, MLOC_51564, MLOC_62340, MLOC_64012, MLOC_81175,
MLOC_67679, MLOC_22824, MLOC_12068, MLOC_57721, MLOC_12711, MLOC_65080, MLOC_65493, MLOC_66663, MLOC_18050, MLOC_65949, MLOC_28869, MLOC_71494, MLOC_80668, MLOC_73706, MLOC_38213, MLOC_77571, MLOC_74495, MLOC_1444, MLOC_12559, MLOC_67581, MLOC_66410, MLOC_18875, MLOC_51082, MLOC_28201, MLOC_23816,
MLOC_75525, MLOC_13573, MLOC_74482, MLOC_57455, MLOC_44384, MLOC_19653, MLOC_73315, MLOC_75600, MLOC_15704, MLOC_1948, MLOC_67360, MLOC_57709, MLOC_44851, MLOC_79944, MLOC_54855, MLOC_52070, MLOC_51110, MLOC_37302, MLOC_66246, MLOC_53327, MLOC_51968, MLOC_56299, MLOC_10658, MLOC_78823, MLOC_59724,
MLOC_50960, MLOC_53473, MLOC_46377, MLOC_79915, MLOC_5835, MLOC_31631, MLOC_72785, MLOC_47195, MLOC_67874, MLOC_61475, MLOC_67435, MLOC_17130, MLOC_61146, MLOC_58956, MLOC_35005, MLOC_7387, MLOC_51793, MLOC_65745, MLOC_73738, MLOC_34601, MLOC_58359, MLOC_67738, MLOC_71772, MLOC_6359, MLOC_72047,
MLOC_71517, MLOC_12117, MLOC_43759, MLOC_63761, MLOC_66074, MLOC_37150, MLOC_61314, MLOC_57161, MLOC_16700, MLOC_54725, MLOC_8056, MLOC_10689, MLOC_10926, MLOC_71388, MLOC_74741, MLOC_66090, MLOC_59287, MLOC_64283, MLOC_2312, MLOC_64100, MLOC_38479, MLOC_63547, MLOC_618, MLOC_78537, MLOC_67047,
MLOC_80491, MLOC_30454, MLOC_39076, MLOC_5719, MLOC_79456, MLOC_33003, MLOC_70795, MLOC_1947, MLOC_55790, MLOC_65091, MLOC_36322, MLOC_80651, MLOC_58238, MLOC_1625, MLOC_73340, MLOC_78820, MLOC_52129, MLOC_22218, MLOC_79590, MLOC_57201, MLOC_81237, MLOC_72559, MLOC_74063, MLOC_17870, MLOC_836,
MLOC_58476, MLOC_61116, MLOC_62163, MLOC_61037, MLOC_59412, MLOC_17499, MLOC_15470
